A KEGG organism pathway
Organism: Schistosoma haematobium (urinary blood fluke) (Eukaryotes > Animals > other Protostomes > Flatworms)
Genes are placed on KEGG's reference pathway by orthology. The organism may not use every step.

Genes:
  MS3_00007014: hypothetical protein [K10056]
  COL4A1_1 (MS3_00000941): collagen, type IV, alpha [K06237]
  COL4A1_2 (MS3_00001861): collagen, type IV, alpha [K06237]
  COL4A1_3 (MS3_00010191): collagen, type IV, alpha [K06237]
  ELOVL4 (MS3_00007908): Elongation of very long chain fatty acids protein 4 [K10249; EC 2.3.1.199]
  MS3_00004570: hypothetical protein [K08745; EC 6.2.1.-]
  SPTLC1_1 (MS3_00001510): Serine palmitoyltransferase 1 [K00654; EC 2.3.1.50]
  SPTLC3_1 (MS3_00003395): serine palmitoyltransferase, long chain base subunit, variant 2 [K00654; EC 2.3.1.50]
  MS3_00007493: hypothetical protein [K00720; EC 2.4.1.80]
  PPP2CA (MS3_00009383): serine threonine-protein phosphatase [K04382; EC 3.1.3.16]
  PPP2R1A_1 (MS3_00003478): Serine/threonine-protein phosphatase 2A regulatory subunit [K03456]
  MS3_00009205: hypothetical protein [K03456]
  PPP2R2B_1 (MS3_00004915): Serine/threonine-protein phosphatase 2A 55 kDa regulatory subunit [K04354]
  PPP2R3C_1 (MS3_00004528): Serine/threonine-protein phosphatase 2A regulatory subunit B'' subunit gamma [K11583]
  PPP2R3C_2 (MS3_00004551): Serine/threonine-protein phosphatase 2A regulatory subunit B'' subunit gamma [K11583]
  PPP2R3C_3 (MS3_00009770): Serine/threonine-protein phosphatase 2A regulatory subunit B'' subunit gamma [K11583]
  PPP2R5A_1 (MS3_00005519): Serine/threonine-protein phosphatase 2A 56 kDa regulatory subunit alpha isoform [K11584]
  PPP2R5D_1 (MS3_00009073): Serine/threonine-protein phosphatase 2A 56 kDa regulatory subunit delta isoform [K11584]
  FUR1_1 (MS3_00007487): Uracil phosphoribosyltransferase, synthesizes UMP from uracil [K01349; EC 3.4.21.75]

Name of this pathway: Cornified envelope formation - Schistosoma haematobium (urinary blood fluke)
KEGG pathway shx04382
Class: Organismal Systems > Development and regeneration
